Organism: Trochodendron aralioides
Source: MapMan bin assignment (PLAZA 5.0)

Genes assigned to this bin (6):
TAR622G1117, TAR633G0761, TAR626G0215, TAR374G1082, TAR624G1169, TAR629G0892

MapMan bin: RNA biosynthesis > RNA polymerase II-dependent transcription > RNA polymerase-II phosphorylation/dephosphorylation > group-III phosphatase
Identifier: 15.3.2.4
Parent bin: RNA biosynthesis > RNA polymerase II-dependent transcription > RNA polymerase-II phosphorylation/dephosphorylation
